Organism: Chlamydomonas reinhardtii
Source: MapMan bin assignment (PLAZA 5.0)

Genes assigned to this bin (2):
- CHLRE_09g386735v5 (uncharacterized protein)
- CHLRE_06g252550v5 (uncharacterized protein)

MapMan bin: Cellular respiration > pyruvate oxidation > mitochondrial pyruvate dehydrogenase complex > component E2
Identifier: 2.2.1.2
Parent bin: Cellular respiration > pyruvate oxidation > mitochondrial pyruvate dehydrogenase complex
